Protoporphyrin-IX biosynthesis in Lunatimonas lonarensis

Class: Porphyrin-containing compound metabolism. Proteins placed by automatic annotation (unreviewed entries).

Sub-pathway: 5-aminolevulinate from L-glutamyl-tRNA(Glu)
Step 1 of 2: glutamyl-tRNA reductase (EC 1.2.1.70). Genes: hemA (ADIS_2320, R7ZSX5), hemA (ADIS_2318, R7ZT82)
  (S)-4-amino-5-oxopentanoate + tRNA(Glu) + NADP(+) = L-glutamyl-tRNA(Glu) + NADPH + H(+) [RHEA:12344]
Step 2 of 2: glutamate-1-semialdehyde 2,1-aminomutase (EC 5.4.3.8). Genes: hemL (ADIS_4493, R7ZLU0)
  (S)-4-amino-5-oxopentanoate = 5-aminolevulinate [RHEA:14265]

Sub-pathway: coproporphyrinogen-III from 5-aminolevulinate
Step 1 of 4: porphobilinogen synthase (EC 4.2.1.24). Genes: ADIS_4024 (R7ZND6)
  2 5-aminolevulinate = porphobilinogen + 2 H2O + H(+) [RHEA:24064]
Step 4 of 4: uroporphyrinogen decarboxylase (EC 4.1.1.37). Genes: hemE (ADIS_3997, R7ZNJ4)
  uroporphyrinogen III + 4 H(+) = coproporphyrinogen III + 4 CO2 [RHEA:19865]

Sub-pathway: protoporphyrinogen-IX from coproporphyrinogen-III (AdoMet route)
Step 1 of 1: coproporphyrinogen dehydrogenase (EC 1.3.98.3). Genes: ADIS_2302 (R7ZT15)
  coproporphyrinogen III + 2 S-adenosyl-L-methionine = protoporphyrinogen IX + 2 5'-deoxyadenosine + 2 L-methionine + 2 CO2 [RHEA:15425]

Sub-pathway: protoporphyrin-IX from protoporphyrinogen-IX
Step 1 of 1. Genes: ADIS_3245 (R7ZPW0)
  protoporphyrinogen IX + 3 A = protoporphyrin IX + 3 AH2 [RHEA:62000]
